EMBL GEMs Desulfovibrio alaskensis G20: Pyruvate metabolism
Organism: Desulfovibrio alaskensis G20
6 reactions and 17 genes.
The model file names no subsystems; reactions are grouped by the subsystem or pathway that their identifiers have in BiGG, VMH, KEGG or MetaCyc, so a group may be only a fragment of its pathway.

1. Acetate kinase (ACKr), EC 2.7.2.15
   Acetate + ATP ⇌ Acetyl phosphate + ADP  (cytosol)
   Genes: WP_011368582.1 or WP_011368985.1

2. Phosphotransacetylase (PTAr), EC 2.3.1.8
   Acetyl-CoA + Phosphate ⇌ Acetyl phosphate + Coenzyme A  (cytosol)
   Genes: WP_011368984.1

3. Acetyl-CoA synthetase (ACS), EC 6.2.1.1
   Acetate + ATP + Coenzyme A → Acetyl-CoA + AMP + Diphosphate  (cytosol)
   Genes: WP_011368623.1 or WP_011368953.1

4. Acetaldehyde dehydrogenase (acetylating) (ACALD), EC 1.2.1.10
   Acetaldehyde + Coenzyme A + Nicotinamide adenine dinucleotide ⇌ Acetyl-CoA + H+ + Nicotinamide adenine dinucleotide - reduced  (cytosol)
   Genes: WP_011369016.1 or (WP_011366241.1 and WP_011368822.1)

5. Alcohol dehydrogenase (ethanol) (ALCD2x), EC 1.1.1.71
   Ethanol + Nicotinamide adenine dinucleotide ⇌ Acetaldehyde + H+ + Nicotinamide adenine dinucleotide - reduced  (cytosol)
   Genes: WP_011367185.1 or WP_011369006.1 or WP_011369214.1

6. Pyruvate formate lyase (PFL), EC 2.3.1.54
   Coenzyme A + Pyruvate → Acetyl-CoA + Formate  (cytosol)
   Genes: (WP_011367271.1 and WP_011368817.1) or (WP_011367272.1 and WP_081428140.1) or (WP_011369018.1 and WP_011369019.1)